MapMan bin: Protein biosynthesis > mRNA quality control > NMD Nonsense-Mediated Decay > SMG1C protein kinase complex > component SMG8
Species: Acer truncatum
Database: MapMan bin assignment (PLAZA 5.0)
Identifier: 17.3.2.2.2
Parent bin: Protein biosynthesis > mRNA quality control > NMD Nonsense-Mediated Decay > SMG1C protein kinase complex

Genes assigned to this bin (2):
- Atru.chr3.3511
- Atru.chr3.3517
